Trehalose biosynthesis in Lujinxingia litoralis

Class: Glycan biosynthesis. Proteins placed by automatic annotation (unreviewed entries).

Member: trehalose-phosphatase (EC 3.1.3.12). Genes: otsB (DL240_08155, A0A328C9L6)
  alpha,alpha-trehalose 6-phosphate + H2O = alpha,alpha-trehalose + phosphate [RHEA:23420]
